Chlorophyll biosynthesis in Dankookia rubra

Class: Porphyrin-containing compound metabolism. Proteins placed by automatic annotation (unreviewed entries).

Member: magnesium-protoporphyrin IX monomethyl ester (oxidative) cyclase (EC 1.14.13.81). Genes: acsF (E2C06_07325, A0A4V6PKE0)
  Mg-protoporphyrin IX 13-monomethyl ester + 3 NADPH + 3 O2 + 2 H(+) = 3,8-divinyl protochlorophyllide a + 3 NADP(+) + 5 H2O [RHEA:33235]
